One subsystem of 9755 (GEMsforTrophicLevels), a genome-scale metabolic model of Physeter macrocephalus: 36 reactions and 13 genes.

1. HMR_8275, EC 2.4.1.206
   LacCer pool + UDP-N-acetylglucosamine => H+ + lc3Cer + UDP  (Golgi apparatus)
   Genes: B3GNT5

2. HMR_8276, EC 2.4.1.-
   lc3Cer + UDP-galactose => H+ + lc4Cer + UDP  (Golgi apparatus)
   Genes: B3GALT5

3. HMR_8262, EC 2.4.1.69
   GDP-L-fucose + lc4Cer => GDP + H+ + type I H glycolipid  (Golgi apparatus)
   Genes: LOC102996580 or FUT1

4. HMR_8263
   type I H glycolipid + UDP-N-acetyl-D-galactosamine => H+ + type I A glycolipid + UDP  (Golgi apparatus)
   Genes: ENSPCTG00005017121

5. HMR_8267, EC 2.4.1.40
   type I H glycolipid + UDP-galactose => H+ + type I B glycolipid + UDP  (Golgi apparatus)
   Genes: ENSPCTG00005017121

6. HMR_8318, EC 2.4.99.6
   CMP-N-acetylneuraminate + lc4Cer => acngalacglcgalgluside heparan sulfate + CMP + H+  (Golgi apparatus)
   Genes: ST3GAL4 or ST3GAL3

7. HMR_8278, EC 2.4.1.-
   lactoneotetraosylceramide + UDP-N-acetylglucosamine => H+ + nLc5Cer + UDP  (Golgi apparatus)
   Genes: B3GNT2 or LOC102980178

8. HMR_8280, EC 2.4.1.69
   GDP-L-fucose + lactoneotetraosylceramide => GDP + H+ + type II H glycolipid  (Golgi apparatus)
   Genes: LOC102996580 or FUT1

9. HMR_8281, EC 2.4.1.40
   type II H glycolipid + UDP-galactose => galfuc12gal14acglcgalgluside heparan sulfate + H+ + UDP  (Golgi apparatus)
   Genes: ENSPCTG00005017121

10. HMR_8284, EC 2.4.1.40
   type II H glycolipid + UDP-N-acetyl-D-galactosamine => acgalfuc12gal14acglcgalgluside heparan sulfate + H+ + UDP  (Golgi apparatus)
   Genes: ENSPCTG00005017121

11. HMR 8287, EC 2.4.1.-
   GDP-L-fucose + type II H glycolipid => GDP + glycolipid + H+  (Golgi apparatus)
   Genes: FUT9

12. Alpha- (1, 3)-Fucosyltransferase, EC 2.4.1.152
   GDP-L-fucose + type II H glycolipid => GDP + H+ + Ley Glycolipid  (Golgi apparatus)
   Genes: FUT9
   Evidence: PMID 10386598

13. HMR_8286, EC 2.4.1.69
   galacgalfuc12gal14acglcgalgluside heparan sulfate + GDP-L-fucose => GDP + H+ + type III H glycolipid  (Golgi apparatus)
   Genes: LOC102996580 or FUT1

14. HMR_8288, EC 2.4.1.40
   type III H glycolipid + UDP-N-acetyl-D-galactosamine => H+ + type III A glycolipid + UDP  (Golgi apparatus)
   Genes: ENSPCTG00005017121

15. HMR_8291, EC 2.4.1.69
   GDP-L-fucose + nLc6Cer => GDP + H+ + VI2Fuc-nLc6  (Golgi apparatus)
   Genes: LOC102996580 or FUT1

16. HMR_8292, EC 2.4.1.40
   UDP-N-acetyl-D-galactosamine + VI2Fuc-nLc6 => acgalfucgalacglcgal14acglcgalgluside heparan sulfate + H+ + UDP  (Golgi apparatus)
   Genes: ENSPCTG00005017121

17. HMR_8298, EC 2.4.1.40
   UDP-galactose + VI2Fuc-nLc6 => galfucgalacglcgal14acglcgalgluside heparan sulfate + H+ + UDP  (Golgi apparatus)
   Genes: ENSPCTG00005017121

18. HMR_8330, EC 2.4.1.-
   GDP-L-fucose + VI2Fuc-nLc6 => fucfucgalacglcgal14acglcgalgluside heparan sulfate + GDP + H+  (Golgi apparatus)
   Genes: FUT9

19. HMR_8331, EC 2.4.1.-
   fucfucgalacglcgal14acglcgalgluside heparan sulfate + GDP-L-fucose => fucfucfucgalacglcgal14acglcgalgluside heparan sulfate + GDP + H+  (Golgi apparatus)
   Genes: FUT9

20. HMR_8294, EC 2.4.1.69
   galacgalfucgalacglcgal14acglcgalgluside heparan sulfate + GDP-L-fucose => fucgalacgalfucgalacglcgal14acglcgalgluside heparan sulfate + GDP + H+  (Golgi apparatus)
   Genes: LOC102996580 or FUT1

21. HMR_8295, EC 2.4.1.40
   fucgalacgalfucgalacglcgal14acglcgalgluside heparan sulfate + UDP-N-acetyl-D-galactosamine => H+ + type IIIAb + UDP  (Golgi apparatus)
   Genes: ENSPCTG00005017121

22. HMR_8305
   nLc6Cer + UDP-N-acetylglucosamine => H+ + nLc7Cer + UDP  (Golgi apparatus)
   Genes: B3GNT2 or LOC102980178

23. HMR_8307, EC 2.4.1.-
   GDP-L-fucose + nLc8Cer => fucgalacglc13galacglcgal14acglcgalgluside heparan sulfate + GDP + H+  (Golgi apparatus)
   Genes: FUT9

24. HMR_8308, EC 2.4.1.-
   fucgalacglc13galacglcgal14acglcgalgluside heparan sulfate + GDP-L-fucose => fucfucgalacglc13galacglcgal14acglcgalgluside heparan sulfate + GDP + H+  (Golgi apparatus)
   Genes: FUT9

25. HMR_8309, EC 2.4.1.-
   fucfucgalacglc13galacglcgal14acglcgalgluside heparan sulfate + GDP-L-fucose => fucfucfucgalacglc13galacglcgal14acglcgalgluside heparan sulfate + GDP + H+  (Golgi apparatus)
   Genes: FUT9

26. HMR_8316, EC 2.4.1.150
   nLc6Cer + UDP-N-acetylglucosamine => G00077 + H+ + UDP  (Golgi apparatus)
   Genes: LOC102980967

27. HMR_8322, EC 2.4.1.-
   GDP-L-fucose + lactoneotetraosylceramide => GDP + H+ + lacto-N-fucopentaosyl-III-ceramide  (Golgi apparatus)
   Genes: FUT9

28. HMR_8325, EC 2.4.99.10
   CMP-N-acetylneuraminate + lactoneotetraosylceramide => CMP + H+ + sialyl-3-paragloboside  (Golgi apparatus)
   Genes: ST3GAL6

29. HMR_8326, EC 2.4.1.-
   GDP-L-fucose + sialyl-3-paragloboside => GDP + H+ + IV3NeuAc,III3Fuc-nLc4Cer  (Golgi apparatus)
   Genes: FUT9

30. HMR_8327, EC 2.4.99.-
   CMP-N-acetylneuraminate + sialyl-3-paragloboside => 3,8-LD1 + CMP + H+  (Golgi apparatus)
   Genes: ST8SIA5

31. HMR_8332, EC 2.4.1.-
   GDP-L-fucose + nLc6Cer => GDP + H+ + V3Fuc-nLc6Cer  (Golgi apparatus)
   Genes: FUT9

32. HMR_8333, EC 2.4.1.-
   GDP-L-fucose + V3Fuc-nLc6Cer => fucfuc132galacglcgal14acglcgalgluside heparan sulfate + GDP + H+  (Golgi apparatus)
   Genes: FUT9

33. HMR_8334, EC 2.4.1.-
   GDP-L-fucose + nLc6Cer => GDP + H+ + III3Fuc-nLc6Cer  (Golgi apparatus)
   Genes: FUT9

34. HMR_8337, EC 2.4.99.10
   CMP-N-acetylneuraminate + nLc6Cer => CMP + H+ + VI3NeuAc-nLc6Cer  (Golgi apparatus)
   Genes: ST3GAL6

35. Galactoside 2-Alpha-L-Fucosyltransferase 1, EC 2.4.1.69
   2 GDP-L-fucose + I-Antigen => fucfucgalacglcgalacglcgal14acglcgalgluside heparan sulfate + 2 GDP + 2 H+  (Golgi apparatus)
   Genes: FUT1
   Evidence: PMID 2118655

36. HMR_8302, EC 2.4.1.40
   fucfucgalacglcgalacglcgal14acglcgalgluside heparan sulfate + 2 UDP-galactose => galgalfucfucgalacglcgalacglcgal14acglcgalgluside heparan sulfate + 2 H+ + 2 UDP  (Golgi apparatus)
   Genes: ENSPCTG00005017121

Subsystem: Blood group biosynthesis